A KEGG organism pathway
Organism: Photobacterium piscicola (Prokaryotes > Bacteria > other Gammaproteobacteria > Photobacterium)
Genes are placed on KEGG's reference pathway by orthology. The organism may not use every step.
Only part of this genome's gene assignments is listed here.

[Reaction sequence 1 (genes listed for only part of it)]
1. Sulfate <=> Adenylyl sulfate. ATP + Sulfate <=> Diphosphate + Adenylyl sulfate (R00529, EC 2.7.7.4). Catalysed by sulfate adenylyltransferase subunit 1: cysN (ACJZU6_00075); sulfate adenylyltransferase subunit 2: cysD (ACJZU6_00080).
2. Adenylyl sulfate => 3'-Phosphoadenylyl sulfate. ATP + Adenylyl sulfate <=> ADP + 3'-Phosphoadenylyl sulfate (R00509, EC 2.7.1.25). Catalysed by adenylylsulfate kinase: cysC (ACJZU6_00065).
3. 3'-Phosphoadenylyl sulfate => Sulfite. Reaction R02021.
4. Sulfite <=> Hydrogen sulfide. Hydrogen sulfide + 3 NADP+ + 3 H2O <=> Sulfite + 3 NADPH + 3 H+ (R00858, EC 1.8.1.2). Catalysed by sulfite reductase (NADPH) hemoprotein beta-component: cysI (ACJZU6_00130).

[Reaction sequence 2]
1. L-Serine => O-Acetyl-L-serine. L-Serine + Acetyl-CoA <=> O-Acetyl-L-serine + CoA (R00586, EC 2.3.1.30). Catalysed by serine O-acetyltransferase: cysE (ACJZU6_02570).
2. O-Acetyl-L-serine + Hydrogen sulfide => L-Cysteine. O-Acetyl-L-serine + Hydrogen sulfide <=> L-Cysteine + Acetate (R00897, EC 2.5.1.47). Catalysed by cysteine synthase: cysK (ACJZU6_12480).

[Further reactions]
3'-Phosphoadenylyl sulfate => Adenylyl sulfate. 3'-Phosphoadenylyl sulfate + H2O <=> Adenylyl sulfate + Orthophosphate (R00508, EC 3.1.3.7). Catalysed by 3'(2'), 5'-bisphosphate nucleotidase: cysQ (ACJZU6_00060), cysQ (ACJZU6_00940).
Dimethyl sulfoxide => Dimethyl sulfide. Dimethyl sulfide + Menaquinone + H2O <=> Dimethyl sulfoxide + Menaquinol (R09501, EC 1.8.5.3). Catalysed by anaerobic dimethyl sulfoxide reductase subunit C: ACJZU6_19910.
Thiosulfate => Sulfite. Thiosulfate + Cyanide ion <=> Sulfite + Thiocyanate (R01931, EC 2.8.1.1). Catalysed by thiosulfate sulfurtransferase: glpE (ACJZU6_02210).
Sulfur => Hydrogen sulfide. Hydrogen sulfide + NAD+ <=> Sulfur + NADH + H+ (R10419, EC 1.8.1.18). Catalysed by CoA-dependent NAD(P)H sulfur oxidoreductase: ACJZU6_06685.
Sulfur => Hydrogen sulfide. Hydrogen sulfide + NADP+ <=> Sulfur + NADPH + H+ (R10438, EC 1.8.1.18). Catalysed by CoA-dependent NAD(P)H sulfur oxidoreductase: ACJZU6_06685.
L-Homoserine => O-Succinyl-L-homoserine. Succinyl-CoA + L-Homoserine <=> CoA + O-Succinyl-L-homoserine (R01777, EC 2.3.1.46). Catalysed by homoserine O-succinyltransferase/O-acetyltransferase: metA (ACJZU6_03160).

The pathway described above: Sulfur metabolism - Photobacterium piscicola
KEGG pathway ppil00920
Class: Metabolism > Energy metabolism

[Modules complete in this genome]
Cysteine biosynthesis, serine => cysteine (M00021)
Assimilatory sulfate reduction, sulfate => H2S (M00176)
Sulfur reduction, sulfur => sulfide (M00986)
